Pathway: Relaxin signaling pathway - Budorcas taxicolor (takin)
KEGG pathway btax04926
Organism: Budorcas taxicolor (takin) (Eukaryotes > Animals > Mammals > Artiodactyla)
Projected from a reference pathway through KEGG orthologs, so not all of it need apply to this organism.
Class: Organismal Systems > Endocrine system

Human relaxin-2 ("relaxin"), originally identified as a peptidic hormone of pregnancy, is now known to exert a range of pleiotropic effects including vasodilatory, anti-fibrotic and angiogenic effects in both males and females. It belongs to the so-called relaxin peptide family which includes the insulin-like peptides INSL3 and INSL5, and relaxin-3 (H3) as well as relaxin. INSL3 has clearly defined specialist roles in male and female reproduction, relaxin-3 is primarily a neuropeptide involved in stress and metabolic control, and INSL5 is widely distributed particularly in the gastrointestinal tract. These members of relaxin peptide family exert such effects binding to different kinds of receptors, classified as relaxin family peptide (RXFP) receptors: RXFP1, RXFP2, RXFP3, and RXFP4. These G protein-coupled receptors predominantly bind relaxin, INSL3, relaxin-3, and INSL-5, respectively. RXFP1 activates a wide spectrum of signaling pathways to generate second messengers that include cAMP and nitric oxide, whereas RXFP2 activates a subset of these pathways. Both RXFP3 and RXFP4 inhibit cAMP production, and RXFP3 activate MAP kinases.

[Interactions and regulation (reference wiring, genes placed by orthology)]
* 128052050 [RLN1_2] activates RXFP1.
* RXFP1 binds GNAO1, GNAS/128058829 [GNAS] and GNAI3/GNAI1/GNAI2.
* GNAO1 inhibits ADCY5.
* GNAO1 binds GNB1 group (GNB1, GNB2, GNB3, GNB4, GNB5, GNG3, GNG4, 128046927 [GNGT1]).
* ADCY5 activates 3',5'-Cyclic AMP.
* 3',5'-Cyclic AMP activates PRKACB/PRKACA.
* PRKACB/PRKACA activates CREB1 group (CREB1, ATF2, ATF4, CREB3L4, CREB3L2, CREB3L3, CREB3, CREB3L1, CREB5, ATF6B, 128071103 [CREB1], 128048350 [ATF4]) and NFKBIA by phosphorylation.
* CREB1 group induces expression of VEGFA group (VEGFA, VEGFB, VEGFC, VEGFD).
* NFKBIA dissociates from NFKB1/RELA.
* NFKB1/RELA induces expression of VEGFA group, NOS2 and MMP2/MMP9.
* GNB1 group activates PIK3CB group (PIK3CB, PIK3CD, PIK3CA, PIK3R3, PIK3R2, PIK3R1).
* PIK3CB group activates Phosphatidylinositol-3,4,5-trisphosphate.
* PIK3CB group indirectly activates RAF1.
* Phosphatidylinositol-3,4,5-trisphosphate activates AKT3/AKT2/AKT1 and PRKCZ.
* PRKCZ indirectly activates ADCY5.
* AKT3/AKT2/AKT1 activates NOS3 by phosphorylation.
* NOS3 activates Nitric oxide.
* Nitric oxide indirectly induces expression of MMP1, MMP9, MMP2 and MMP13.
* Nitric oxide inhibits SMAD2.
* SMAD2 induces expression of ACTA2 and COL1A2 group (COL1A2, COL1A1, COL3A1, COL4A1, COL4A2, COL4A5, COL4A4, COL4A6, COL4A3).
* RAF1 activates MAP2K1/MAP2K2 by phosphorylation.
* MAP2K1/MAP2K2 activates MAPK3/MAPK1 by phosphorylation.
* MAPK3/MAPK1 indirectly induces expression of VEGFA group, MMP2/MMP9 and NOS1.
* GNAS/128058829 [GNAS] activates ADCY5.
* GNAS/128058829 [GNAS] binds GNB1 group.
* GNAI3/GNAI1/GNAI2 binds GNB1 group.
* MMP2 activates EDN1.
* EDN1 activates EDNRB.
* EDNRB binds GNAO1 and GNAI3/GNAI1/GNAI2.
* MMP9 activates EDN1.
* NOS1 activates Nitric oxide.
* NOS2 activates Nitric oxide.
* TGFB1 activates the complex of TGFBR1 + TGFBR2.
* The complex of TGFBR1 + TGFBR2 activates SMAD2.
* 128052050 [RLN1_2] activates RXFP2.
* RXFP2 binds GNAO1 and GNAS/128058829 [GNAS].
* GNAO1 inhibits ADCY1 group (ADCY1, ADCY2, ADCY3, ADCY4, ADCY5, ADCY6, ADCY7, ADCY8, ADCY9).
* ADCY1 group activates 3',5'-Cyclic AMP.
* GNAS/128058829 [GNAS] activates ADCY1 group.
* INSL3 activates RXFP2.
* RLN3 activates RXFP3/128066465 [RXFP3].
* RXFP3/128066465 [RXFP3] binds GNAO1, GNAI3/GNAI1/GNAI2 and ARRB1/ARRB2.
* RXFP3/128066465 [RXFP3] indirectly activates EGFR.
* GNB1 group activates PLCB2 group (PLCB2, PLCB1, PLCB4, PLCB3).
* PLCB2 group indirectly activates PRKCA.
* PRKCA indirectly activates NFKBIA.
* PRKCA activates MAP2K4/MAP2K7 and HRAS/KRAS/NRAS.
* HRAS/KRAS/NRAS activates RAF1.
* MAPK3/MAPK1 activates JUN/FOS.
* MAP2K4/MAP2K7 activates MAPK11 group (MAPK11, MAPK12, MAPK14, MAPK13) and MAPK8/MAPK10/MAPK9 by phosphorylation.
* MAPK8/MAPK10/MAPK9 activates JUN/FOS by phosphorylation.
* MAPK11 group activates JUN/FOS by phosphorylation.
* PIK3CB group activates SRC.
* SRC activates SHC1 group (SHC1, SHC2, SHC3, SHC4).
* SHC1 group activates SOS2/SOS1.
* SOS2/SOS1 activates HRAS/KRAS/NRAS.
* GNAI3/GNAI1/GNAI2 inhibits ADCY1 group.
* EGFR activates GRB2.
* GRB2 activates SHC1 group.
* INSL5 activates RXFP4.
* RXFP4 binds GNAO1, GNAI3/GNAI1/GNAI2 and GNA15.
* GNA15 activates PLCB2 group.
* PLCB2 group activates D-myo-Inositol 1,4,5-trisphosphate and Diacylglycerol.

[Genes]
* PIK3CB (128045803): phosphatidylinositol 4,5-bisphosphate 3-kinase catalytic subunit beta isoform [K00922; EC 2.7.1.153]
* PIK3CD (128061813): phosphatidylinositol 4,5-bisphosphate 3-kinase catalytic subunit delta isoform isoform X1 [K00922; EC 2.7.1.153]
* PIK3CA (128068699): phosphatidylinositol 4,5-bisphosphate 3-kinase catalytic subunit alpha isoform [K00922; EC 2.7.1.153]
* MMP1 (128060537): interstitial collagenase [K01388; EC 3.4.24.7]
* MMP2 (128062791): 72 kDa type IV collagenase [K01398; EC 3.4.24.24]
* MMP9 (128058597): matrix metalloproteinase-9 [K01403; EC 3.4.24.35]
* NFKB1 (128049417): nuclear factor NF-kappa-B p105 subunit isoform X1 [K02580]
* PIK3R3 (128044474): phosphatidylinositol 3-kinase regulatory subunit gamma [K02649]
* PIK3R2 (128050540): phosphatidylinositol 3-kinase regulatory subunit beta [K02649]
* PIK3R1 (128066235): phosphatidylinositol 3-kinase regulatory subunit alpha [K02649]
* PRKCA (128065393): protein kinase C alpha type isoform X1 [K02677; EC 2.7.11.13]
* HRAS (128068689): GTPase HRas isoform X1 [K02833]
* SOS2 (128053892): son of sevenless homolog 2 [K03099]
* SOS1 (128055374): son of sevenless homolog 1 [K03099]
* EDNRB (128057720): endothelin receptor type B [K04198]
* RXFP1 (128062283): relaxin family peptide receptor 1 [K04306]
* RXFP2 (128057887): relaxin family peptide receptor 2 [K04307]
* PRKACB (128044465): cAMP-dependent protein kinase catalytic subunit beta [K04345; EC 2.7.11.11]
* PRKACA (128050339): cAMP-dependent protein kinase catalytic subunit alpha [K04345; EC 2.7.11.11]
* EGFR (128051614): epidermal growth factor receptor isoform X1 [K04361; EC 2.7.10.1]
* GRB2 (128064562): growth factor receptor-bound protein 2 [K04364]
* RAF1 (128043403): RAF proto-oncogene serine/threonine-protein kinase isoform X1 [K04366; EC 2.7.11.1]
* MAP2K1 (128054045): dual specificity mitogen-activated protein kinase kinase 1 [K04368; EC 2.7.12.2]
* MAP2K2 (128050664): dual specificity mitogen-activated protein kinase kinase 2 [K04369; EC 2.7.12.2]
* MAPK3 (128043958): mitogen-activated protein kinase 3 [K04371; EC 2.7.11.24]
* MAPK1 (128062160): mitogen-activated protein kinase 1 [K04371; EC 2.7.11.24]
* ATF4 (128047885): cyclic AMP-dependent transcription factor ATF-4 [K04374]
* 128048350: cyclic AMP-dependent transcription factor ATF-4 [K04374]
* FOS (128053951): protein c-Fos [K04379]
* TGFBR2 (128048354): TGF-beta receptor type-2 [K04388; EC 2.7.11.30]
* MAP2K4 (128064467): dual specificity mitogen-activated protein kinase kinase 4 isoform X1 [K04430; EC 2.7.12.2]
* MAP2K7 (128050697): dual specificity mitogen-activated protein kinase kinase 7 isoform X1 [K04431; EC 2.7.12.2]
* ARRB1 (128059802): beta-arrestin-1 isoform X1 [K04439]
* ARRB2 (128064406): beta-arrestin-2 [K04439]
* MAPK8 (128047244): mitogen-activated protein kinase 8 isoform X1 [K04440; EC 2.7.11.24]
* MAPK10 (128049619): mitogen-activated protein kinase 10 [K04440; EC 2.7.11.24]
* MAPK9 (128051495): mitogen-activated protein kinase 9 isoform X1 [K04440; EC 2.7.11.24]
* MAPK11 (128047426): mitogen-activated protein kinase 11 [K04441; EC 2.7.11.24]
* MAPK12 (128048391): mitogen-activated protein kinase 12 [K04441; EC 2.7.11.24]
* MAPK14 (128055294): mitogen-activated protein kinase 14 [K04441; EC 2.7.11.24]
* MAPK13 (128055801): mitogen-activated protein kinase 13 [K04441; EC 2.7.11.24]
* JUN (128044447): transcription factor Jun [K04448]
* ATF2 (128065610): cyclic AMP-dependent transcription factor ATF-2 isoform X1 [K04450]
* AKT3 (128061491): RAC-gamma serine/threonine-protein kinase [K04456; EC 2.7.11.1]
* AKT2 (128063870): RAC-beta serine/threonine-protein kinase [K04456; EC 2.7.11.1]
* AKT1 (128067048): RAC-alpha serine/threonine-protein kinase [K04456; EC 2.7.11.1]
* SMAD2 (128067292): mothers against decapentaplegic homolog 2 [K04500]
* GNAO1 (128062941): guanine nucleotide-binding protein G(o) subunit alpha [K04534]
* GNB1 (128061341): guanine nucleotide-binding protein G(I)/G(S)/G(T) subunit beta-1 [K04536]
* GNB2 (128068195): guanine nucleotide-binding protein G(I)/G(S)/G(T) subunit beta-2 [K04537]
* GNB4 (128050433): guanine nucleotide-binding protein subunit beta-4 [K04538]
* GNB5 (128054091): guanine nucleotide-binding protein subunit beta-5 [K04539]
* GNG3 (128068668): guanine nucleotide-binding protein G(I)/G(S)/G(O) subunit gamma-3 [K04540]
* GNG4 (128048580): guanine nucleotide-binding protein G(I)/G(S)/G(O) subunit gamma-4 [K04541]
* 128046927: guanine nucleotide-binding protein G(T) subunit gamma-T1 [K04548]
* GNAI3 (128044413): guanine nucleotide-binding protein G(i) subunit alpha-3 [K04630]
* GNAI1 (128046449): guanine nucleotide-binding protein G(i) subunit alpha-1 [K04630]
* GNAI2 (128057155): guanine nucleotide-binding protein G(i) subunit alpha-2 [K04630]
* GNAS (128058250): guanine nucleotide-binding protein G(s) subunit alpha isoforms XLas [K04632]
* 128058829: guanine nucleotide-binding protein G(s) subunit alpha [K04632]
* GNA15 (128051393): guanine nucleotide-binding protein subunit alpha-15 [K04637]
* TGFBR1 (128051987): TGF-beta receptor type-1 [K04674; EC 2.7.11.30]
* NFKBIA (128066643): NF-kappa-B inhibitor alpha [K04734]
* RELA (128068546): transcription factor p65 [K04735]
* VEGFA (128055613): vascular endothelial growth factor A [K05448]
* VEGFC (128068325): vascular endothelial growth factor C [K05449]
* VEGFD (128070311): vascular endothelial growth factor D [K05449]
* SRC (128058174): proto-oncogene tyrosine-protein kinase Src [K05704; EC 2.7.10.2]
* PLCB2 (128054050): 1-phosphatidylinositol 4,5-bisphosphate phosphodiesterase beta-2 [K05858; EC 3.1.4.11]
* PLCB1 (128058011): 1-phosphatidylinositol 4,5-bisphosphate phosphodiesterase beta-1 [K05858; EC 3.1.4.11]
* PLCB4 (128058303): 1-phosphatidylinositol 4,5-bisphosphate phosphodiesterase beta-4 [K05858; EC 3.1.4.11]
* PLCB3 (128068545): 1-phosphatidylinositol 4,5-bisphosphate phosphodiesterase beta-3 [K05858; EC 3.1.4.11]
* CREB1 (128061475): cyclic AMP-responsive element-binding protein 1 isoform X1 [K05870]
* 128071103: cyclic AMP-responsive element-binding protein 1 [K05870]
* COL1A2 (128046458): collagen alpha-2(I) chain [K06236]
* COL1A1 (128065257): collagen alpha-1(I) chain [K06236]
* COL4A1 (128057793): collagen alpha-1(IV) chain [K06237]
* COL4A2 (128057845): collagen alpha-2(IV) chain [K06237]
* COL4A5 (128069713): collagen alpha-5(IV) chain [K06237]
* COL4A4 (128070152): collagen alpha-4(IV) chain [K06237]
* COL4A6 (128070154): collagen alpha-6(IV) chain [K06237]
* COL4A3 (128071532): collagen alpha-3(IV) chain [K06237]
* SHC1 (128044445): SHC-transforming protein 1 isoform X1 [K06279]
* GNB3 (128047979): guanine nucleotide-binding protein G(I)/G(S)/G(T) subunit beta-3 [K07825]
* KRAS (128047937): GTPase KRas [K07827]
* NRAS (128044537): GTPase NRas [K07828]
* MMP13 (128060461): collagenase 3 [K07994; EC 3.4.24.-]
* ADCY1 (128046764): adenylate cyclase type 1 [K08041; EC 4.6.1.1]
* ADCY2 (128066123): adenylate cyclase type 2 [K08042; EC 4.6.1.1]
* ADCY3 (128056879): adenylate cyclase type 3 [K08043; EC 4.6.1.1]
* ADCY4 (128053854): adenylate cyclase type 4 isoform X1 [K08044; EC 4.6.1.1]
* ADCY5 (128067499): adenylate cyclase type 5 [K08045; EC 4.6.1.1]
* ADCY6 (128047362): adenylate cyclase type 6 isoform X1 [K08046; EC 4.6.1.1]
* ADCY7 (128063240): adenylate cyclase type 7 [K08047; EC 4.6.1.1]
* ADCY8 (128059256): adenylate cyclase type 8 [K08048; EC 4.6.1.1]
* ADCY9 (128043555): adenylate cyclase type 9 [K08049; EC 4.6.1.1]
* RXFP3 (128066228): relaxin family peptide receptor 3 [K08397]
* 128066465: relaxin family peptide receptor 3 [K08397]
* RXFP4 (128045775): relaxin family peptide receptor 4 [K08398]
* CREB5 (128046584): cyclic AMP-responsive element-binding protein 5 isoform X1 [K09047]
* CREB3L4 (128044759): cyclic AMP-responsive element-binding protein 3-like protein 4 [K09048]
* CREB3L2 (128046532): cyclic AMP-responsive element-binding protein 3-like protein 2 [K09048]
* CREB3L3 (128051508): cyclic AMP-responsive element-binding protein 3-like protein 3 [K09048]
* CREB3 (128052214): cyclic AMP-responsive element-binding protein 3 isoform X1 [K09048]
* CREB3L1 (128060385): cyclic AMP-responsive element-binding protein 3-like protein 1 [K09048]
* ATF6B (128056429): cyclic AMP-dependent transcription factor ATF-6 beta isoform X1 [K09049]
* ACTA2 (128067862): actin, aortic smooth muscle [K12313]
* NOS1 (128062518): nitric oxide synthase, brain [K13240; EC 1.14.13.39]
* NOS2 (128065005): nitric oxide synthase, inducible [K13241; EC 1.14.13.39]
* NOS3 (128046225): nitric oxide synthase, endothelial isoform X1 [K13242; EC 1.14.13.39]
* TGFB1 (128063320): transforming growth factor beta-1 proprotein [K13375]
* EDN1 (128056360): endothelin-1 isoform X1 [K16366]
* VEGFB (128068711): vascular endothelial growth factor B isoform X1 [K16858]
* SHC2 (128051196): SHC-transforming protein 2 [K17447]
* SHC3 (128052614): SHC-transforming protein 3 [K17448]
* SHC4 (128054009): SHC-transforming protein 4 [K17449]
* PRKCZ (128061175): protein kinase C zeta type isoform X1 [K18952; EC 2.7.11.13]
* COL3A1 (128043774): collagen alpha-1(III) chain [K19720]
* 128052050: relaxin 1/2 [K21998]
* INSL3 (128051624): insulin-like 3 [K21999]
* RLN3 (128050827): relaxin 3 [K22000]
* INSL5 (128045797): insulin-like 5 [K22001]
